EMBL GEMs Meiothermus timidus DSM 17022: Purine metabolism
Organism: Meiothermus timidus DSM 17022
3 reactions and 3 genes.
The model file names no subsystems; reactions are grouped by the subsystem or pathway that their identifiers have in BiGG, VMH, KEGG or MetaCyc, so a group may be only a fragment of its pathway.

1. Deoxyadenosine kinase, EC 2.7.1.76
   ATP + Deoxyadenosine → ADP + DAMP + H+  (cytosol)
   Genes: WP_018466093.1

2. Deoxyguanosine kinase, EC 2.7.1.113, 2.7.1.145, 2.7.1.74
   ATP + Deoxyguanosine → ADP + DGMP + H+  (cytosol)
   Genes: WP_018466094.1

3. Nucleoside diphosphate kinase  ATPIDP, EC 2.7.4.6
   ATP + IDP → ADP + ITP  (cytosol)
   Genes: WP_018465554.1